4-aminobutanoate degradation in Xylona heveae TC161

Class: Amino-acid degradation. Proteins placed by automatic annotation (unreviewed entries).

Member: succinate-semialdehyde dehydrogenase (NAD(+)) (EC 1.2.1.24); succinate-semialdehyde dehydrogenase [NAD(P)(+)] (EC 1.2.1.16); succinate-semialdehyde dehydrogenase (NADP(+)) (EC 1.2.1.79). Genes: L228DRAFT_252636 (A0A165I2N4)
  succinate semialdehyde + NAD(+) + H2O = succinate + NADH + 2 H(+) [RHEA:13217]
  succinate semialdehyde + NADP(+) + H2O = succinate + NADPH + 2 H(+) [RHEA:13213]
